Gluconeogenesis

Organism: Caenorhabditis elegans
Source: Reactome R-CEL-70263; GO: gluconeogenesis (GO:0006094)

Inferred computationally, by protein orthology, from the curated human pathway; names of forms and residue numbers follow that pathway's proteins.

Evidence (PubMed): 31335066

Part of: Glucose metabolism

Steps in order:

(1) PGK complexes (PGK1,2) phosphorylate 3PG to form 1,3BPG
Inputs: ATP + 3PG
Outputs: ADP + 1,3BPG
Location: cytosol
Catalyst: PGK complexes, phosphoglycerate kinase activity (active unit: PGK monomers) (EC 2.7.2.3)
Where:
  3PG = 3-phosphonato-D-glycerate(3-)
  1,3BPG = 3-phosphonato-D-glyceroyl phosphate(4-)
  PGK complexes = any of PGK1 complex, PGK2 complex
  PGK1 complex = complex of PGK1 (pgk-1), Mg2+
  PGK2 complex = complex of PGK2 (pgk-1), Mg2+
Evidence (PubMed): 7391027, 5009693, 6771269, 1278465
Leads to: step 2

(2) GAPDH tetramers reduce 1,3BPG to GA3P
Inputs: NADH + H+ + 1,3BPG
Outputs: NAD + GA3P + Pi
Location: cytosol
Catalyst: GAPDH tetramers, glyceraldehyde-3-phosphate dehydrogenase (NAD+) (phosphorylating) activity (active unit: GAPDH monomers) (EC 1.2.1.12)
Where:
  GA3P = D-glyceraldehyde 3-phosphate(2-)
  GAPDH tetramers = any of glyceraldehyde-3-phosphate dehydrogenase tetramer, glyceraldehyde-3-phosphate dehydrogenase, testis-specific, tetramer
  glyceraldehyde-3-phosphate dehydrogenase tetramer = complex of 4 Homologues of GAPDH
  Homologues of GAPDH = any of GAPDH (gpd-2), GAPDH (gpd-3)
  glyceraldehyde-3-phosphate dehydrogenase, testis-specific, tetramer = complex of 4 Homologues of GAPDHS
  Homologues of GAPDHS = any of GAPDHS (gpd-1), GAPDHS (gpd-2), GAPDHS (gpd-3), GAPDHS (gpd-4)
Evidence (PubMed): 183598, 7144574, 3170585, 10714828
Leads to: step 3, step 4

(3) TPI1 dimer isomerizes GA3P to DHAP
Inputs: GA3P
Outputs: DHAP
Location: cytosol
Catalyst: TPI1 dimer, triose-phosphate isomerase activity (active unit: TPI1 (tpi-1)) (EC 5.3.1.1)
Where:
  DHAP = glycerone phosphate(2-)
  TPI1 dimer = complex of 2 TPI1 (tpi-1)
Evidence (PubMed): 8571957, 6434534
Leads to: step 4

(4) Aldolase tetramers convert GA3P and DHAP to F1,6PP
Inputs: GA3P + DHAP
Outputs: F1,6PP
Location: cytosol
Catalyst: aldolase tetramer, fructose-bisphosphate aldolase activity (active unit: aldolase monomer) (EC 4.1.2.13)
Where:
  F1,6PP = beta-D-fructofuranose 1,6-bisphosphate(4-)
  aldolase tetramer = any of ALDOB tetramer, fructose-bisphosphate aldolase C, class I holoenzyme
  ALDOB tetramer = complex of 4 ALDOB (aldo-1)
  fructose-bisphosphate aldolase C, class I holoenzyme = complex of 4 Homologues of ALDOC
  Homologues of ALDOC = any of ALDOC (aldo-2)(1-364), ALDOC (aldo-1)(1-364)
Evidence (PubMed): 3355497, 7717389
Leads to: step 5

(5) FBP tetramers hydrolyze F1,6PP to Fru(6)P
Inputs: H2O + F1,6PP
Outputs: Pi + Fru(6)P
Location: cytosol
Catalyst: FBP tetramer, fructose 1,6-bisphosphate 1-phosphatase activity (active unit: fbp-1) (EC 3.1.3.11)
Inhibitors (-): AMP
Where:
  Fru(6)P = beta-D-fructofuranose 6-phosphate(2-)
  FBP tetramer = any of FBP1 tetramer, FBP2 tetramer
  FBP1 tetramer = complex of 4 fbp-1, 4 Mg2+
  FBP2 tetramer = complex of 4 fbp-1, 4 Mg2+
Evidence (PubMed): 9382095, 9678974
Leads to: step 6

(6) GPI dimer isomerizes Fru(6)P to G6P
Inputs: Fru(6)P
Outputs: G6P
Location: cytosol
Catalyst: GPI dimer, glucose-6-phosphate isomerase activity (active unit: gpi-1) (EC 5.3.1.9)
Where:
  G6P = alpha-D-glucose 6-phosphate(2-)
  GPI dimer = complex of 2 gpi-1
Evidence (PubMed): 13538944, 7989588
Leads to: step 7
Leads on, in another pathway, to: PGM2L1:Mg2+ phosphorylates G6P to G1,6BP (in Glycolysis); G6PD multimers dehydrogenate G6P (in Pentose phosphate pathway)

(7) SLC7A4 exchanges G6P for Pi across the ER membrane
Inputs: Pi [endoplasmic reticulum lumen] + G6P [cytosol]
Outputs: Pi [cytosol] + G6P [endoplasmic reticulum lumen]
Catalyst: SLC37A4 (C42C1.19) [endoplasmic reticulum membrane], glucose 6-phosphate:phosphate antiporter activity
Evidence (PubMed): 9428641, 9758626, 18337460
Follows, from another pathway: PGM1:Mg2+ isomerises G1P to G6P (in Glycogen breakdown (glycogenolysis))

(8) PC carboxylates PYR to OA
Inputs: HCO3- + PYR + ATP
Outputs: Pi + OA + ADP + H+
Location: mitochondrial matrix
Catalyst: PC tetramer, pyruvate carboxylase activity (active unit: Btn-PC (pyc-1)) (EC 6.4.1.1)
Activated by: Ac-CoA
Inhibitors (-): L-Glu | MAL | 2OG
Where:
  HCO3- = hydrogencarbonate
  PYR = pyruvate
  OA = oxaloacetate(2-)
  PC tetramer = complex of 4 Btn-PC (pyc-1), Mn2+
  Btn-PC (pyc-1): with N6-biotinyl-L-lysine at 1144
  L-Glu = L-glutamate(1-)
  Ac-CoA = acetyl-CoA(4-)
  MAL = (S)-malate(2-)
  2OG = 2-oxoglutarate(2-)
Evidence (PubMed): 9585002, 18613815, 29362846, 4826475, 36261450, 12437512, 10229653, 20598931
Follows, from another pathway: FAHD1 dimer hydrolyses OA to PYR (in Pyruvate metabolism); ME2 tetramer decarboxylates MAL to PYR (in Pyruvate metabolism); ME3 tetramer decarboxylates MAL to PYR (in Pyruvate metabolism); DLAT trimer transfers acetyl to CoA (in PDH complex synthesizes acetyl-CoA from PYR)
Leads to: PCK2 phosphorylates OA to yield PEP
Leads on, in another pathway, to: GOT2 transaminates OA and L-Glu (in Malate-aspartate shuttle); FAHD1 dimer hydrolyses OA to PYR (in Pyruvate metabolism); CS acetylates OA to citrate (in Citric acid cycle (TCA cycle))

(9) PCK1 phosphorylates OA to yield PEP
Inputs: OA + GTP
Outputs: GDP + PEP + CO2
Location: cytosol
Catalyst: Homologues of PCK1, phosphoenolpyruvate carboxykinase (GTP) activity (EC 4.1.1.32)
Where:
  PEP = phosphonatoenolpyruvate
  Homologues of PCK1 = any of pck-2, pck-1, pck-3
Evidence (PubMed): 11851336
Follows, from another pathway: PXLP-K259-GOT1 transaminates 2-OG and L-Asp (in Malate-aspartate shuttle)
Leads to: step 10

(10) Enolase dimers (ENO1,2,3) convert PEP to 2PG
Inputs: H2O + PEP
Outputs: 2PG
Location: cytosol
Catalyst: enolase dimer, phosphopyruvate hydratase activity (active unit: ENO monomers) (EC 4.2.1.11)
Where:
  2PG = 2-phosphonato-D-glycerate(3-)
  enolase dimer = any of enolase 1 dimer, (alpha), enolase 2 dimer, (gamma, neuronal), enolase 4 dimer
  enolase 1 dimer, (alpha) = complex of 2 ENO1 (enol-1), Mg2+
  enolase 2 dimer, (gamma, neuronal) = complex of 2 ENO2 (enol-1), Mg2+
  enolase 4 dimer = complex of 2 ENO4 (enol-1), Mg2+
Evidence (PubMed): 3529090, 23446454, 3208766, 11506403
Follows, from another pathway: SLC25A1 may exchange mitochondrial PEP for cytosolic anion (in Organic anion transport by SLC5/17/25 transporters)

Other enzymes or compartments for the same reactions (alternatives, not further steps):

Alternative to step 9: PCK2 phosphorylates OA to yield PEP
Inputs: OA + GTP
Outputs: GDP + PEP + CO2
Location: mitochondrial matrix
Catalyst: pck-1, phosphoenolpyruvate carboxykinase (GTP) activity (active unit: pck-1) (EC 4.1.1.32)
Evidence (PubMed): 9657976, 8645161
Leads on, in another pathway, to: SLC25A1 may exchange mitochondrial PEP for cytosolic anion (in Organic anion transport by SLC5/17/25 transporters)

Members (16): C42C1.19, aldo-1, aldo-2, enol-1, fbp-1, gpd-1, gpd-2, gpd-3, gpd-4, gpi-1, pck-1, pck-2, pck-3, pgk-1, pyc-1, tpi-1